Organism: Steatornis caripensis. Proteins placed by automatic annotation (unreviewed entries).

Sub-pathway: (S)-allantoin from urate
Step 1 of 3: factor independent urate hydroxylase (EC 1.7.3.3). Genes: Uox (STECAR_R04669, A0A7K6WTB4)
  urate + O2 + H2O = 5-hydroxyisourate + H2O2 [RHEA:21368]

Pathway: urate degradation (purine metabolism) in Steatornis caripensis.
